Pentose phosphate pathway in Methanonatronarchaeum thermophilum

Class: Carbohydrate degradation. Proteins placed by automatic annotation (unreviewed entries).

Sub-pathway: D-ribose 5-phosphate from D-ribulose 5-phosphate (non-oxidative stage)
Step 1 of 1: ribose-5-phosphate isomerase (EC 5.3.1.6). Genes: rpiA (AMET1_1010, A0A1Y3GCS0)
  aldehydo-D-ribose 5-phosphate = D-ribulose 5-phosphate [RHEA:14657]
